Organism: Pyrus bretschneideri
Source: PlantRegMap
Method: promoter motif matches that lie in conserved elements or pass the FunTFBS conservation filter

Targets with a functional binding site (FunTFBS) (10):
Pbr000412.1, Pbr006522.1, Pbr014669.1, Pbr021440.1, Pbr023426.1, Pbr025185.1, Pbr034490.1, Pbr037387.1, Pbr038036.1, Pbr042269.1

Targets with a motif in a conserved element (36):
Pbr017388.1, Pbr038828.1, Pbr016205.1, Pbr017171.1, Pbr005453.1, Pbr021952.1, Pbr000714.1, Pbr011145.1, Pbr020869.1, Pbr020641.1, Pbr004422.1, Pbr004921.1, Pbr014535.1, Pbr024041.1, Pbr034619.1, Pbr012363.1, Pbr036820.1, Pbr025271.1, Pbr000409.1, Pbr017291.1, Pbr042797.1, Pbr011154.1, Pbr006215.1, Pbr003000.1, Pbr012790.1,
Pbr003445.1, Pbr035526.1, Pbr000185.1, Pbr009262.1, Pbr038231.1, Pbr023831.1, Pbr021333.1, Pbr015914.1, Pbr034916.1, Pbr015711.1, Pbr027750.1

Regulon: Pbr008456.1 targets
